NAD(+) biosynthesis in Pseudoduganella aquatica

Class: Cofactor biosynthesis. Proteins placed by automatic annotation (unreviewed entries).

Sub-pathway: iminoaspartate from L-aspartate (dehydrogenase route)
Step 1 of 1: aspartate dehydrogenase (EC 1.4.1.21). Genes: nadX (GTP77_04890, A0A7X4KK16)
  L-aspartate + NADP(+) + H2O = oxaloacetate + NH4(+) + NADPH + H(+) [RHEA:11784]
  L-aspartate + NAD(+) + H2O = oxaloacetate + NH4(+) + NADH + H(+) [RHEA:11788]

Sub-pathway: iminoaspartate from L-aspartate (oxidase route)
Step 1 of 1: L-aspartate oxidase (EC 1.4.3.16). Genes: nadB (GTP77_17800, A0A7X4HDI0)
  L-aspartate + O2 = iminosuccinate + H2O2 [RHEA:25876]

Sub-pathway: nicotinate D-ribonucleotide from nicotinate
Step 1 of 1: nicotinate phosphoribosyltransferase (EC 6.3.4.21). Genes: pncB (GTP77_12065, A0A7X4KMD5)
  5-phospho-alpha-D-ribose 1-diphosphate + nicotinate + ATP + H2O = nicotinate beta-D-ribonucleotide + ADP + phosphate + diphosphate [RHEA:36163]

Sub-pathway: quinolinate from L-kynurenine
Step 2 of 3: kynureninase (EC 3.7.1.3). Genes: kynU (GTP77_26040, A0A7X4HGK4)
  L-kynurenine + H2O = anthranilate + L-alanine + H(+) [RHEA:16813]
  3-hydroxy-L-kynurenine + H2O = 3-hydroxyanthranilate + L-alanine + H(+) [RHEA:25143]
Step 2 of 3: kynureninase (EC 3.7.1.3). Genes: kynU (GTP77_15300, A0A7X4KP08)
  3-hydroxy-L-kynurenine + H2O = 3-hydroxyanthranilate + L-alanine + H(+) [RHEA:25143]
  L-kynurenine + H2O = anthranilate + L-alanine + H(+) [RHEA:16813]
Step 3 of 3: 3-hydroxyanthranilate 3,4-dioxygenase (EC 1.13.11.6). Genes: nbaC (GTP77_26055, A0A7X4HGE5)
  3-hydroxyanthranilate + O2 = (2Z,4Z)-2-amino-3-carboxymuconate 6-semialdehyde [RHEA:17953]

Sub-pathway: quinolinate from iminoaspartate
Step 1 of 1: quinolinate synthase (EC 2.5.1.72). Genes: nadA (GTP77_06140, A0A7X4H954)
  iminosuccinate + dihydroxyacetone phosphate = quinolinate + phosphate + 2 H2O + H(+) [RHEA:25888]

Sub-pathway: nicotinate D-ribonucleotide from quinolinate
Step 1 of 1: nicotinate-nucleotide diphosphorylase (carboxylating) (EC 2.4.2.19). Genes: GTP77_06145 (A0A7X4H928)
  nicotinate beta-D-ribonucleotide + CO2 + diphosphate = quinolinate + 5-phospho-alpha-D-ribose 1-diphosphate + 2 H(+) [RHEA:12733]

Sub-pathway: deamido-NAD(+) from nicotinate D-ribonucleotide
Step 1 of 1: nicotinate-nucleotide adenylyltransferase (EC 2.7.7.18). Genes: nadD (GTP77_20860, A0A7X4KP21)
  nicotinate beta-D-ribonucleotide + ATP + H(+) = deamido-NAD(+) + diphosphate [RHEA:22860]

Sub-pathway: NAD(+) from deamido-NAD(+) (L-Gln route)
Step 1 of 1: NAD(+) synthase (glutamine-hydrolyzing) (EC 6.3.5.1). Genes: nadE (GTP77_25435, A0A7X4HHQ6)
  deamido-NAD(+) + L-glutamine + ATP + H2O = L-glutamate + AMP + diphosphate + NAD(+) + H(+) [RHEA:24384]
